Malonyl-CoA biosynthesis in Paenibacillus apii

Class: Lipid metabolism. Proteins placed by automatic annotation (unreviewed entries).

Sub-pathway: malonyl-CoA from acetyl-CoA
Step 1 of 1: biotin carboxylase (EC 6.3.4.14). Genes: accC (G5B47_04295, A0A6M1PE41)
  N(6)-biotinyl-L-lysyl-[protein] + hydrogencarbonate + ATP = N(6)-carboxybiotinyl-L-lysyl-[protein] + ADP + phosphate + H(+) [RHEA:13501]
Step 1 of 1: acetyl-CoA carboxytransferase (EC 2.1.3.15). Genes: accA (G5B47_11675, A0A6M1PKG2), accD (G5B47_11670, A0A6M1PMI3)
  N(6)-carboxybiotinyl-L-lysyl-[protein] + acetyl-CoA = N(6)-biotinyl-L-lysyl-[protein] + malonyl-CoA [RHEA:54728]
